A KEGG organism pathway
Organism: Halorussus vallis (Prokaryotes > Archaea > Methanobacteriota > Halorussus)
Genes are placed on KEGG's reference pathway by orthology. The organism may not use every step.

Reaction sequence 1 (genes listed for only part of it)
(1) D-Gluconic acid => 2-Dehydro-3-deoxy-D-gluconate. D-Gluconic acid <=> 2-Dehydro-3-deoxy-D-gluconate + H2O (R01538, EC 4.2.1.140). Catalysed by gluconate/galactonate dehydratase: NGM07_17265, NGM07_22980.
(2) 2-Dehydro-3-deoxy-D-gluconate => 2-Dehydro-3-deoxy-6-phospho-D-gluconate. ATP + 2-Dehydro-3-deoxy-D-gluconate <=> ADP + 2-Dehydro-3-deoxy-6-phospho-D-gluconate (R01541, EC 2.7.1.45). Catalysed by 2-dehydro-3-deoxygluconokinase: NGM07_14385.
(3) 2-Dehydro-3-deoxy-6-phospho-D-gluconate <=> D-Glyceraldehyde 3-phosphate + Pyruvate. Reaction R05605. No gene is listed for this step.
(4) New starting compound: D-Galactonate => 2-Dehydro-3-deoxy-D-galactonate. D-Galactonate <=> 2-Dehydro-3-deoxy-D-galactonate + H2O (R03033, EC 4.2.1.140). Catalysed by gluconate/galactonate dehydratase: NGM07_17265, NGM07_22980.
(5) 2-Dehydro-3-deoxy-D-galactonate => 2-Dehydro-3-deoxy-6-phospho-D-galactonate. Reaction R03387. No gene is listed for this step.
(6) 2-Dehydro-3-deoxy-6-phospho-D-galactonate => D-Glyceraldehyde 3-phosphate. Reaction R01064. No gene is listed for this step.
(7) D-Glyceraldehyde 3-phosphate => 3-Phospho-D-glycerate. D-Glyceraldehyde 3-phosphate + NADP+ + H2O <=> 3-Phospho-D-glycerate + NADPH + H+ (R01058, EC 1.2.1.90). Catalysed by glyceraldehyde-3-phosphate dehydrogenase [NAD(P)+]: NGM07_02135. Alternatively: D-Glyceraldehyde 3-phosphate + NAD+ + H2O <=> 3-Phospho-D-glycerate + NADH + H+ (R10860, EC 1.2.1.90). Catalysed by glyceraldehyde-3-phosphate dehydrogenase [NAD(P)+]: NGM07_02135.

Reaction sequence 2 (genes listed for only part of it)
(1) beta-D-Glucose 6-phosphate => D-Glucono-1,5-lactone 6-phosphate. beta-D-Glucose 6-phosphate + NAD+ <=> D-Glucono-1,5-lactone 6-phosphate + NADH + H+ (R10907, EC 1.1.1.388). Catalysed by NAD+ dependent glucose-6-phosphate dehydrogenase: NGM07_14215.
(2) D-Glucono-1,5-lactone 6-phosphate => 6-Phospho-D-gluconate. Reaction R02035. No gene is listed for this step.
(3) 6-Phospho-D-gluconate => D-Ribulose 5-phosphate. 6-Phospho-D-gluconate + NADP+ <=> D-Ribulose 5-phosphate + CO2 + NADPH + H+ (R01528, EC 1.1.1.44). Catalysed by 6-phosphogluconate dehydrogenase: gnd (NGM07_14060). Alternatively: 6-Phospho-D-gluconate + NAD+ <=> D-Ribulose 5-phosphate + CO2 + NADH + H+ (R10221, EC 1.1.1.343). Catalysed by 6-phosphogluconate dehydrogenase: gnd.

Further reactions
- D-Ribulose 5-phosphate <=> D-Ribose 5-phosphate. D-Ribose 5-phosphate <=> D-Ribulose 5-phosphate (R01056, EC 5.3.1.6). Catalysed by ribose 5-phosphate isomerase A: rpiA (NGM07_10540).
- D-Fructose 6-phosphate <=> alpha-D-Glucose 6-phosphate. alpha-D-Glucose 6-phosphate <=> D-Fructose 6-phosphate (R13199, EC 5.3.1.9). Catalysed by glucose-6-phosphate isomerase: NGM07_08425.
- alpha-D-Glucose 6-phosphate <=> beta-D-Glucose 6-phosphate (R02739, EC 5.3.1.9). Catalysed by glucose-6-phosphate isomerase: NGM07_08425.
- D-Fructose 1,6-bisphosphate <=> D-Glyceraldehyde 3-phosphate. D-Fructose 1,6-bisphosphate <=> Glycerone phosphate + D-Glyceraldehyde 3-phosphate (R01068, EC 4.1.2.13). Catalysed by fructose-bisphosphate aldolase, class I: NGM07_02740; fructose-bisphosphate aldolase / 2-amino-3,7-dideoxy-D-threo-hept-6-ulosonate synthase: NGM07_17085.
- D-Ribose 5-phosphate <=> 5-Phospho-alpha-D-ribose 1-diphosphate. ATP + D-Ribose 5-phosphate <=> AMP + 5-Phospho-alpha-D-ribose 1-diphosphate (R01049, EC 2.7.6.1). Catalysed by ribose-phosphate pyrophosphokinase: prs (NGM07_13110).
- D-Glyceraldehyde => D-Glycerate. D-Glyceraldehyde + H2O + Oxidized ferredoxin <=> D-Glycerate + H+ + Reduced ferredoxin (R08571, EC 1.2.7.5). Catalysed by aldehyde:ferredoxin oxidoreductase: NGM07_09270, NGM07_09885, NGM07_16550, NGM07_23045.
- D-Fructose 1,6-bisphosphate => D-Fructose 6-phosphate. D-Fructose 1,6-bisphosphate + H2O <=> D-Fructose 6-phosphate + Orthophosphate (R00762, EC 3.1.3.11). Catalysed by fructose-1,6-bisphosphatase I: NGM07_02745.
- alpha-D-Glucose 6-phosphate <=> beta-D-Fructose 6-phosphate (R02740, EC 5.3.1.9). Catalysed by glucose-6-phosphate isomerase: NGM07_08425.
- D-Glycerate => 2-Phospho-D-glycerate. D-Glycerate + ATP <=> 2-Phospho-D-glycerate + ADP (R08572, EC 2.7.1.165). Catalysed by glycerate 2-kinase: NGM07_20690.
- alpha-D-Ribose 1-phosphate <=> D-Ribose 5-phosphate (R01057, EC 5.4.2.2, 5.4.2.7). Catalysed by phosphomannomutase / phosphoglucomutase: glmM (NGM07_13135); phosphopentomutase: NGM07_19340.
- beta-D-Glucose <=> D-Glucono-1,5-lactone. beta-D-Glucose + NAD+ <=> D-Glucono-1,5-lactone + NADH + H+ (R01520, EC 1.1.1.47). Catalysed by glucose 1-dehydrogenase: NGM07_12760, NGM07_23010.
- beta-D-Glucose <=> D-Glucono-1,5-lactone. beta-D-Glucose + NADP+ <=> D-Glucono-1,5-lactone + NADPH + H+ (R01521, EC 1.1.1.47). Catalysed by glucose 1-dehydrogenase: NGM07_12760, NGM07_23010.
- 2-Deoxy-D-ribose 1-phosphate <=> 2-Deoxy-D-ribose 5-phosphate (R02749, EC 5.4.2.7). Catalysed by phosphopentomutase: NGM07_19340.
- 2-Deoxy-D-ribose 5-phosphate <=> D-Glyceraldehyde 3-phosphate. 2-Deoxy-D-ribose 5-phosphate <=> D-Glyceraldehyde 3-phosphate + Acetaldehyde (R01066, EC 4.1.2.4). Catalysed by deoxyribose-phosphate aldolase: deoC (NGM07_08270).
- D-Ribose 1,5-bisphosphate <=> D-Ribulose 1,5-bisphosphate (R10555, EC 5.3.1.29). Catalysed by ribose 1,5-bisphosphate isomerase: NGM07_08265.
- D-Glucosaminate-6-phosphate => 2-Dehydro-3-deoxy-6-phospho-D-gluconate. D-Glucosaminate-6-phosphate <=> 2-Dehydro-3-deoxy-6-phospho-D-gluconate + Ammonia (R10408, EC 4.3.1.29). Catalysed by D-glucosaminate-6-phosphate ammonia-lyase: NGM07_23580.
- alpha-D-Ribose 1-phosphate => D-Ribose 1,5-bisphosphate. alpha-D-Ribose 1-phosphate + ATP <=> D-Ribose 1,5-bisphosphate + ADP (R13089, EC 2.7.1.239). Catalysed by alpha-D-ribose-1-phosphate 5-kinase (ATP): NGM07_08140.

Other genes on the map
- NGM07_16855: glucose 1-dehydrogenase [K22969; EC 1.1.1.47]
- NGM07_22730: glucose 1-dehydrogenase [K22969; EC 1.1.1.47]
- NGM07_23585: glucose 1-dehydrogenase [K22969; EC 1.1.1.47]

Name of this pathway: Pentose phosphate pathway - Halorussus vallis
KEGG pathway haxy00030
Class: Metabolism > Carbohydrate metabolism

Modules complete in this genome
- PRPP biosynthesis, ribose-5P => PRPP (M00005)
